calmodulin regulated calcium transport

Organism: Chromochloris zofingiensis
Source: CzofingiensisCyc enzyme list, placed on PMN pathways by enzyme name (computationally predicted pathway/genome database)

Steps:
1. Ca2+ [in] + ATP [in] + H2O [in] => Ca2+ [out] + ADP [in] + phosphate [in] + H+ [in] (EC 7.2.2.10; TRANS-RXN-194; location: out to in, plasma membrane (sensu Fungi), vacuolar membrane, Golgi cisterna membrane, rough endoplasmic reticulum membrane)
   enzyme: plastid envelope ATPase, encoded by Cz03g05230, Cz08g05050, Cz05g12060, Cz03g05240, Cz03g29170, Cz07g31130, Cz14g04150, Cz16g15260, Cz17g09120, Cz17g09160, Cz17g09140, Cz17g09130, Cz17g09150, Cz13g16050, Cz05g12050, Cz05g12040, Cz06g21150, Cz03g39230

Genes (18): Cz03g05230, Cz08g05050, Cz05g12060, Cz03g05240, Cz03g29170, Cz07g31130, Cz14g04150, Cz16g15260, Cz17g09120, Cz17g09160, Cz17g09140, Cz17g09130, Cz17g09150, Cz13g16050, Cz05g12050, Cz05g12040, Cz06g21150, Cz03g39230

Identifier: PWY-6188
Pathway class: Transport
References: PMID 10748247, 10948258, 9422775, 9009223

Summary (from the reference record of this pathway):
The Ca2+ pumps belong to a large superfamily called P-type ATPases. They are classified into type IIA and type IIB based on their localization in endoplasmic reticulum or plasma membrane [PMID 9422775]. The ER pumps have been described in the Ca2+ transport pathways [PMID 10748247]. This pathway describes the rarer plasma membrane type ATPases which differ from the animal homologs in their subcellular localization and their structure. The ATPases are calmodulin stimulated pumps [PMID 9009223].
